# Multi-process regulation > Rop-GTPase regulatory system > ROP-activating protein (RopGAP)

Organism: Secale cereale
Source: MapMan bin assignment (PLAZA 5.0)

Genes assigned to this bin (15):
GWHGASIY038421, GWHGASIY024973, GWHGASIY010309, GWHGASIY035266, GWHGASIY006839, GWHGASIY019259, GWHGASIY032701, GWHGASIY005879, GWHGASIY005878, GWHGASIY019784, GWHGASIY006846, GWHGASIY024975, GWHGASIY019253, GWHGASIY024978, GWHGASIY025307

Identifier: 27.4.2
Parent bin: Multi-process regulation > Rop-GTPase regulatory system
